UMP biosynthesis via de novo pathway in Lacticaseibacillus nasuensis JCM 17158

Class: Pyrimidine metabolism. Proteins placed by automatic annotation (unreviewed entries).

Sub-pathway: (S)-dihydroorotate from bicarbonate
Step 1 of 3: carbamoyl-phosphate synthase (glutamine-hydrolyzing) (EC 6.3.5.5); glutaminase (EC 3.5.1.2). Genes: carA (FD02_GL001199, A0A0R1JPV2)
  hydrogencarbonate + L-glutamine + 2 ATP + H2O = carbamoyl phosphate + L-glutamate + 2 ADP + phosphate + 2 H(+) [RHEA:18633]
  L-glutamine + H2O = L-glutamate + NH4(+) [RHEA:15889]
Step 1 of 3: carbamoyl-phosphate synthase (glutamine-hydrolyzing) (EC 6.3.5.5); carbamoyl-phosphate synthase (ammonia) (EC 6.3.4.16). Genes: carB (FD02_GL001198, A0A0R1JQ91)
  hydrogencarbonate + L-glutamine + 2 ATP + H2O = carbamoyl phosphate + L-glutamate + 2 ADP + phosphate + 2 H(+) [RHEA:18633]
  hydrogencarbonate + NH4(+) + 2 ATP = carbamoyl phosphate + 2 ADP + phosphate + 2 H(+) [RHEA:18029]
Step 2 of 3: aspartate carbamoyltransferase (EC 2.1.3.2). Genes: pyrB (FD02_GL001201, A0A0R1JPY1)
  carbamoyl phosphate + L-aspartate = N-carbamoyl-L-aspartate + phosphate + H(+) [RHEA:20013]
Step 3 of 3: dihydroorotase (EC 3.5.2.3). Genes: pyrC (FD02_GL001200, A0A0R1JPU5)
  (S)-dihydroorotate + H2O = N-carbamoyl-L-aspartate + H(+) [RHEA:24296]

Sub-pathway: UMP from orotate
Step 1 of 2: orotate phosphoribosyltransferase (EC 2.4.2.10). Genes: pyrE (FD02_GL001196, A0A0R1JZK4)
  orotidine 5'-phosphate + diphosphate = orotate + 5-phospho-alpha-D-ribose 1-diphosphate [RHEA:10380]
Step 2 of 2: orotidine-5'-phosphate decarboxylase (EC 4.1.1.23). Genes: pyrF (FD02_GL001197, A0A0R1JQG1)
  orotidine 5'-phosphate + H(+) = UMP + CO2 [RHEA:11596]

Not placed at a step:
Member: dihydroorotate oxidase (fumarate) (EC 1.3.98.1). Genes: FD02_GL000760 (A0A0R1JS16)
  (S)-dihydroorotate + fumarate = orotate + succinate [RHEA:30059]
